Protoheme biosynthesis in Pseudarcicella hirudinis

Class: Porphyrin-containing compound metabolism. Proteins placed by automatic annotation (unreviewed entries).

Sub-pathway: protoheme from protoporphyrin-IX
Step 1 of 1: protoporphyrin ferrochelatase (EC 4.98.1.1); coproporphyrin ferrochelatase (EC 4.99.1.9). Genes: hemH (SAMN04515674_102384, A0A1I5PB39)
  heme b + 2 H(+) = protoporphyrin IX + Fe(2+) [RHEA:22584]
  Fe-coproporphyrin III + 2 H(+) = coproporphyrin III + Fe(2+) [RHEA:49572]
